Triacylglycerol biosynthesis in Leptobrachium leishanense

Class: Glycerolipid metabolism. Proteins placed by automatic annotation (unreviewed entries).

Member: diacylglycerol O-acyltransferase (EC 2.3.1.20); retinol O-fatty-acyltransferase (EC 2.3.1.76). Genes: DGAT2 (A0A8C5MI71)
  an acyl-CoA + a 1,2-diacyl-sn-glycerol = a triacyl-sn-glycerol + CoA [RHEA:10868]
  1-(9Z-octadecenoyl)-glycerol + (9Z)-octadecenoyl-CoA = 1,2-di-(9Z-octadecenoyl)-glycerol + CoA [RHEA:37915]
  1,2-di-(9Z-octadecenoyl)-sn-glycerol + (9Z)-octadecenoyl-CoA = 1,2,3-tri-(9Z-octadecenoyl)-glycerol + CoA [RHEA:38219]
  1-O-(9Z-octadecenyl)-glycerol + (9Z)-octadecenoyl-CoA = 1-O-(9Z-octadecyl)-3-(9Z-octadecenoyl)-glycerol + CoA [RHEA:55340]
  2-(9Z-octadecenoyl)-glycerol + (9Z)-octadecenoyl-CoA = 1,2-di-(9Z-octadecenoyl)-sn-glycerol + CoA [RHEA:37911]
  all-trans-retinol + hexadecanoyl-CoA = all-trans-retinyl hexadecanoate + CoA [RHEA:38175]
  2-(9Z-octadecenoyl)-glycerol + hexadecanoyl-CoA = 1-hexadecanoyl-2-(9Z-octadecenoyl)-sn-glycerol + CoA [RHEA:38071]
  1,3-di-(9Z-octadecenoyl)-glycerol + (9Z)-octadecenoyl-CoA = 1,2,3-tri-(9Z-octadecenoyl)-glycerol + CoA [RHEA:38435]
  all-trans-retinol + an acyl-CoA = an all-trans-retinyl ester + CoA [RHEA:11488]
  1,2-di-(9Z-octadecenoyl)-sn-glycerol + hexadecanoyl-CoA = 1,2-di-(9Z)-octadecenoyl-3-hexadecanoyl-sn-glycerol + CoA [RHEA:38163]
  2,3-di-(9Z)-octadecenoyl-sn-glycerol + (9Z)-octadecenoyl-CoA = 1,2,3-tri-(9Z-octadecenoyl)-glycerol + CoA [RHEA:38439]
Member: diacylglycerol O-acyltransferase (EC 2.3.1.20); retinol O-fatty-acyltransferase (EC 2.3.1.76). Genes: DGAT2 (A0A8C5MKH9)
  an acyl-CoA + a 1,2-diacyl-sn-glycerol = a triacyl-sn-glycerol + CoA [RHEA:10868]
  1-(9Z-octadecenoyl)-glycerol + (9Z)-octadecenoyl-CoA = 1,2-di-(9Z-octadecenoyl)-glycerol + CoA [RHEA:37915]
  1,2-di-(9Z-octadecenoyl)-sn-glycerol + (9Z)-octadecenoyl-CoA = 1,2,3-tri-(9Z-octadecenoyl)-glycerol + CoA [RHEA:38219]
  1-O-(9Z-octadecenyl)-glycerol + (9Z)-octadecenoyl-CoA = 1-O-(9Z-octadecyl)-3-(9Z-octadecenoyl)-glycerol + CoA [RHEA:55340]
  2-(9Z-octadecenoyl)-glycerol + hexadecanoyl-CoA = 1-hexadecanoyl-2-(9Z-octadecenoyl)-sn-glycerol + CoA [RHEA:38071]
  all-trans-retinol + hexadecanoyl-CoA = all-trans-retinyl hexadecanoate + CoA [RHEA:38175]
  2-(9Z-octadecenoyl)-glycerol + (9Z)-octadecenoyl-CoA = 1,2-di-(9Z-octadecenoyl)-sn-glycerol + CoA [RHEA:37911]
  1,3-di-(9Z-octadecenoyl)-glycerol + (9Z)-octadecenoyl-CoA = 1,2,3-tri-(9Z-octadecenoyl)-glycerol + CoA [RHEA:38435]
  all-trans-retinol + an acyl-CoA = an all-trans-retinyl ester + CoA [RHEA:11488]
  1,2-di-(9Z-octadecenoyl)-sn-glycerol + hexadecanoyl-CoA = 1,2-di-(9Z)-octadecenoyl-3-hexadecanoyl-sn-glycerol + CoA [RHEA:38163]
  2,3-di-(9Z)-octadecenoyl-sn-glycerol + (9Z)-octadecenoyl-CoA = 1,2,3-tri-(9Z-octadecenoyl)-glycerol + CoA [RHEA:38439]
Member: 2-acylglycerol O-acyltransferase (EC 2.3.1.22). Genes: MOGAT1 (A0A8C5W803)
  a 2-acylglycerol + an acyl-CoA = a 1,2-diacyl-sn-glycerol + CoA [RHEA:32947]
  a 2-acylglycerol + an acyl-CoA = a 1,2-diacylglycerol + CoA [RHEA:16741]
  a 2-acylglycerol + an acyl-CoA = a 2,3-diacyl-sn-glycerol + CoA [RHEA:38467]
  a 1-acylglycerol + an acyl-CoA = a 1,2-diacylglycerol + CoA [RHEA:39943]
  a 1-acylglycerol + an acyl-CoA = a 1,3-diacylglycerol + CoA [RHEA:77571]
  a 3-acyl-sn-glycerol + an acyl-CoA = a 1,3-diacyl-sn-glycerol + CoA [RHEA:77555]
  a 1-acyl-sn-glycerol + an acyl-CoA = a 1,3-diacyl-sn-glycerol + CoA [RHEA:77559]
Other members. Genes: MOGAT2 (A0A8C5MM75), ENSLLEG00000008594.1 (A0A8C5PC72), ENSLLEG00000014878.1 (A0A8C5PIR2), ENSLLEG00000023978.1 (A0A8C5QKH2), ENSLLEG00000031075.1 (A0A8C5R9V2), ENSLLEG00000031085.1 (A0A8C5RAP2)
